Vitamin B6 metabolism - Hylemonella gracilis
KEGG pathway hgr00750
Organism: Hylemonella gracilis (Prokaryotes > Bacteria > Betaproteobacteria > Hylemonella)
Genes are placed on KEGG's reference pathway by orthology. The organism may not use every step.
Class: Metabolism > Metabolism of cofactors and vitamins

[Pyridoxal phosphate biosynthesis, erythrose-4P => pyridoxal-P (module M00124, partly present)]
1) D-Erythrose 4-phosphate <=> 4-Phospho-D-erythronate. Reaction R01825. No gene is listed for this step.
2) 4-Phospho-D-erythronate <=> 2-Oxo-3-hydroxy-4-phosphobutanoate. Reaction R04210. No gene is listed for this step.
3) 2-Oxo-3-hydroxy-4-phosphobutanoate <=> O-Phospho-4-hydroxy-L-threonine. O-Phospho-4-hydroxy-L-threonine + 2-Oxoglutarate <=> 2-Oxo-3-hydroxy-4-phosphobutanoate + L-Glutamate (R05085, EC 2.6.1.52). Catalysed by phosphoserine aminotransferase: DW355_15065.
4) O-Phospho-4-hydroxy-L-threonine => 2-Amino-3-oxo-4-phosphonooxybutyrate. O-Phospho-4-hydroxy-L-threonine + NAD+ <=> 2-Amino-3-oxo-4-phosphonooxybutyrate + NADH + H+ (R05681, EC 1.1.1.262). Catalysed by 4-hydroxythreonine-4-phosphate dehydrogenase: pdxA (DW355_08265).
5) 2-Amino-3-oxo-4-phosphonooxybutyrate => 3-Amino-2-oxopropyl phosphate. 2-Amino-3-oxo-4-phosphonooxybutyrate <=> 3-Amino-2-oxopropyl phosphate + CO2 (R07406, EC 1.1.1.262). Catalysed by 4-hydroxythreonine-4-phosphate dehydrogenase: pdxA.
6) 3-Amino-2-oxopropyl phosphate => Pyridoxine phosphate. 3-Amino-2-oxopropyl phosphate + 1-Deoxy-D-xylulose 5-phosphate <=> Pyridoxine phosphate + Orthophosphate + 2 H2O (R05838, EC 2.6.99.2). Catalysed by pyridoxine 5-phosphate synthase: DW355_09325.
7) Pyridoxine phosphate => Pyridoxal phosphate. Pyridoxine phosphate + Oxygen <=> Hydrogen peroxide + Pyridoxal phosphate (R00278, EC 1.4.3.5). Catalysed by pyridoxamine 5'-phosphate oxidase: pdxH (DW355_07390).

[Further reactions]
  O-Phospho-4-hydroxy-L-threonine => 4-Hydroxy-L-threonine. O-Phospho-4-hydroxy-L-threonine + H2O <=> 4-Hydroxy-L-threonine + Orthophosphate (R05086, EC 4.2.3.1). Catalysed by threonine synthase: DW355_14345.
  Pyridoxine <=> Pyridoxal. Pyridoxine + NADP+ <=> Pyridoxal + NADPH + H+ (R01708, EC 1.1.1.65). Catalysed by pyridoxine 4-dehydrogenase: DW355_09880.
  Pyridoxine <=> Pyridoxal. Pyridoxine + Oxygen <=> Pyridoxal + Hydrogen peroxide (R01711, EC 1.4.3.5). Catalysed by pyridoxamine 5'-phosphate oxidase: pdxH.
  Pyridoxamine phosphate => Pyridoxal phosphate. Pyridoxamine phosphate + H2O + Oxygen <=> Pyridoxal phosphate + Ammonia + Hydrogen peroxide (R00277, EC 1.4.3.5). Catalysed by pyridoxamine 5'-phosphate oxidase: pdxH.
  Pyridoxamine <=> Pyridoxal. Pyridoxamine + H2O + Oxygen <=> Pyridoxal + Ammonia + Hydrogen peroxide (R01710, EC 1.4.3.5). Catalysed by pyridoxamine 5'-phosphate oxidase: pdxH.
